Organism: Cenchrus purpureus
Source: MapMan bin assignment (PLAZA 5.0)

Genes assigned to this bin (3):
- GWHGAORA054053
- GWHGAORA054104
- GWHGAORA060982

MapMan bin: Lipid metabolism > glycerolipid biosynthesis > phosphatidylethanolamine > mitochondrial phosphatidylserine decarboxylation pathway > phosphatidylserine decarboxylase
Identifier: 5.2.4.3.3
Parent bin: Lipid metabolism > glycerolipid biosynthesis > phosphatidylethanolamine > mitochondrial phosphatidylserine decarboxylation pathway
